Murein Biosynthesis in Paenibacillus tianmuensis CGMCC 1 8946
Subsystem of EMBL GEMs Paenibacillus tianmuensis CGMCC 1 8946, a genome-scale metabolic model of Paenibacillus tianmuensis CGMCC 1 8946. It holds 6 reactions and 4 genes.
The model file names no subsystems; reactions are grouped by the subsystem or pathway that their identifiers have in BiGG, VMH, KEGG or MetaCyc, so a group may be only a fragment of its pathway.

1. Murein polymerizing transglycosylase (MPTG)
   2 Undecaprenyl-diphospho-N-acetylmuramoyl-(N-acetylglucosamine)-L-ala-D-glu-meso-2,6-diaminopimeloyl-D-ala-D-ala [cytosol] -> 2 H+ [cytosol] + 2 Undecaprenyl diphosphate [cytosol] + Two linked disacharide pentapeptide murein units (uncrosslinked, middle of chain) [periplasm]
   Genes: WP_090669918.1 or WP_090673241.1

2. Murein crosslinking transpeptidase 1B:(A2pm->A2pm) (periplasm) (MCTP1Bpp)
   Two linked disacharide pentapeptide murein units (uncrosslinked, middle of chain) -> D-Alanyl-D-alanine + Two disacharide linked murein units, pentapeptide corsslinked tripeptide (A2pm->A2pm) (middle of chain)  (periplasm)
   Genes: WP_090667510.1

3. Murein L,D-carboxypeptidase (murein5px3p) (periplasm) (MLDCP3App), EC 3.4.17.13
   H2O + Two disacharide linked murein units, pentapeptide corsslinked tripeptide (A2pm->A2pm) (middle of chain) -> D-Alanyl-D-alanine + Two disacharide linked murein units, tripeptide crosslinked tripeptide (A2pm->A2pm) (middle of chain)  (periplasm)

4. Murein polymerizing transglycosylase 2 (three linked units) (MPTG2)
   Undecaprenyl-diphospho-N-acetylmuramoyl-(N-acetylglucosamine)-L-ala-D-glu-meso-2,6-diaminopimeloyl-D-ala-D-ala [cytosol] + Two linked disacharide pentapeptide murein units (uncrosslinked, middle of chain) [periplasm] -> H+ [cytosol] + Undecaprenyl diphosphate [cytosol] + Three linked disacharide pentapeptide murein units (uncrosslinked, middle of chain) [periplasm]

5. Murein crosslinking transpeptidase 1A:(A2pm->D-ala) (periplasm) (MCTP2App)
   Three linked disacharide pentapeptide murein units (uncrosslinked, middle of chain) -> 2 D-Alanine + Three disacharide linked murein units (pentapeptide crosslinked tetrapeptide (A2pm->D-ala) tetrapeptide corsslinked tetrapeptide (A2pm->D-ala)) (middle of chain)  (periplasm)
   Genes: WP_090666466.1 or WP_090667510.1

6. Murein D,D-carboxypeptidase (murein5px4px4p) (periplasm) (MDDCP2pp), EC 3.4.16.4
   H2O + Three disacharide linked murein units (pentapeptide crosslinked tetrapeptide (A2pm->D-ala) tetrapeptide corsslinked tetrapeptide (A2pm->D-ala)) (middle of chain) -> D-Alanine + Three disacharide linked murein units (tetrapeptide crosslinked tetrapeptide (A2pm->D-ala) & tetrapeptide corsslinked tetrapeptide (A2pm->D-ala)) (middle of chain)  (periplasm)